Cationic antimicrobial peptide (CAMP) resistance - Bacillus paramycoides JYZ-SD5
KEGG pathway bpay01503
Organism: Bacillus paramycoides JYZ-SD5 (Prokaryotes > Bacteria > Bacilli > Caryophanales)
Projected from a reference pathway through KEGG orthologs, so not all of it need apply to this organism.
Only part of this genome's gene assignments is listed here.
Class: Human Diseases > Drug resistance: antimicrobial

Cationic antimicrobial peptides (CAMPs) play an important role in host defense against microbial infection and are key components of the innate immune response. These are found among all classes of life ranging from prokaryotes to humans. In addition to the natural peptides, thousands of synthetic variants have been produced. CAMPs weaken the integrity of the bacterial inner and outer membranes and subsequently kill bacterial cells. On the other hand, bacteria have developed a number of mechanisms against CAMPs. These resistance mechanisms include decreased affinity to CAMPs by substitution of anionic cell surface constituents with cationic molecules; biosynthesis and crosslinking of cell envelope components; external trapping mechanisms that bind or neutralize the CAMPs by direct secretion of proteins, or the release of CAMPs binding molecules from the host cell surface; membrane efflux pumps; and production of peptidases.

Interactions and regulation (reference wiring, genes placed by orthology):
Key: -> activation, -| inhibition, => induced expression, =| repressed expression, --- binding, -+- dissociation, ..> indirect effect, -/- lost interaction, ... state change.
dltC --- D-Alanine

Genes:
dltA (AAG068_06925): D-alanine--poly(phosphoribitol) ligase subunit 1 [K03367; EC 6.1.1.13]
dltC (AAG068_06915): D-alanine--poly(phosphoribitol) ligase subunit 2 [K14188; EC 6.1.1.13]
